A KEGG organism pathway
Organism: Kluyvera genomosp. 3 (Prokaryotes > Bacteria > Enterobacteria > Kluyvera)
The steps and any description are KEGG's general ones. This genome's genes are matched to them by orthology.
Only part of this genome's gene assignments is listed here.

[Genes]
- GY169_04405: aspartate/glutamate racemase family protein [K01779; EC 5.1.1.13]

The pathway described above: Nonribosomal peptide structures - Kluyvera genomosp. 3
KEGG pathway kgn01054
Class: Metabolism > Metabolism of terpenoids and polyketides
